Pathway: Citrate cycle (TCA cycle) - Pseudomonas tussilaginis
KEGG pathway ptus00020
Organism: Pseudomonas tussilaginis (Prokaryotes > Bacteria > other Gammaproteobacteria > Pseudomonas)
Projected from a reference pathway through KEGG orthologs, so not all of it need apply to this organism.
Only part of this genome's gene assignments is listed here.
Class: Metabolism > Carbohydrate metabolism

[Citrate cycle, second carbon oxidation, 2-oxoglutarate => oxaloacetate (module M00011, complete in this genome)]
1. 2-Oxoglutarate + Enzyme N6-(lipoyl)lysine => [Dihydrolipoyllysine-residue succinyltransferase] S-succinyldihydrolipoyllysine. Reaction R00621 then R03316 or R01700.
2. [Dihydrolipoyllysine-residue succinyltransferase] S-succinyldihydrolipoyllysine <=> Succinyl-CoA + Enzyme N6-(dihydrolipoyl)lysine. Succinyl-CoA + Enzyme N6-(dihydrolipoyl)lysine <=> CoA + [Dihydrolipoyllysine-residue succinyltransferase] S-succinyldihydrolipoyllysine (R02570, EC 2.3.1.61). Catalysed by 2-oxoglutarate dehydrogenase E2 component (dihydrolipoamide succinyltransferase): odhB (QC631_017050).
3. Enzyme N6-(dihydrolipoyl)lysine <=> Enzyme N6-(lipoyl)lysine. Enzyme N6-(dihydrolipoyl)lysine + NAD+ <=> Enzyme N6-(lipoyl)lysine + NADH + H+ (R07618, EC 1.8.1.4). Catalysed by dihydrolipoyl dehydrogenase: lpdA (QC631_017045), lpdA (QC631_018010), lpdA (QC631_025365).
4. Succinyl-CoA <=> Succinate. ATP + Succinate + CoA <=> ADP + Orthophosphate + Succinyl-CoA (R00405, EC 6.2.1.5). Catalysed by succinyl-CoA synthetase alpha subunit: sucD (QC631_017035); succinyl-CoA synthetase beta subunit: sucC (QC631_017040).
5. Succinate <=> Fumarate. Quinone + Succinate <=> Hydroquinone + Fumarate (R02164, EC 1.3.5.1). Catalysed by succinate dehydrogenase flavoprotein subunit: sdhA (QC631_017065).
6. Fumarate <=> (S)-Malate. Reaction R01082.
7. (S)-Malate => Oxaloacetate. Reaction R00342 or R00361.

[Pyruvate oxidation, pyruvate => acetyl-CoA (module M00307, complete in this genome)]
1. Pyruvate + Thiamin diphosphate => 2-(alpha-Hydroxyethyl)thiamine diphosphate. Pyruvate + Thiamin diphosphate <=> 2-(alpha-Hydroxyethyl)thiamine diphosphate + CO2 (R00014, EC 1.2.4.1). Catalysed by pyruvate dehydrogenase E1 component: aceE (QC631_001260).
2. 2-(alpha-Hydroxyethyl)thiamine diphosphate + Enzyme N6-(lipoyl)lysine <=> [Dihydrolipoyllysine-residue acetyltransferase] S-acetyldihydrolipoyllysine + Thiamin diphosphate (R03270, EC 1.2.4.1). Catalysed by pyruvate dehydrogenase E1 component: aceE.
3. [Dihydrolipoyllysine-residue acetyltransferase] S-acetyldihydrolipoyllysine <=> Acetyl-CoA + Enzyme N6-(dihydrolipoyl)lysine. Acetyl-CoA + Enzyme N6-(dihydrolipoyl)lysine <=> CoA + [Dihydrolipoyllysine-residue acetyltransferase] S-acetyldihydrolipoyllysine (R02569, EC 2.3.1.12). Catalysed by pyruvate dehydrogenase E2 component (dihydrolipoyllysine-residue acetyltransferase): aceF (QC631_001255).
  Alternative to steps 1-3: Pyruvate => Acetyl-CoA. Pyruvate + CoA + NAD+ <=> Acetyl-CoA + CO2 + NADH + H+ (R00209, EC 1.2.1.104). Catalysed by pyruvate dehydrogenase E1 component: aceE; dihydrolipoyl dehydrogenase: lpdA; pyruvate dehydrogenase E2 component (dihydrolipoyllysine-residue acetyltransferase): aceF.
4. Enzyme N6-(dihydrolipoyl)lysine <=> Enzyme N6-(lipoyl)lysine. Reaction R07618 (lpdA), as in step 3 of module M00011.

[Citrate cycle, first carbon oxidation, oxaloacetate => 2-oxoglutarate (module M00010, complete in this genome)]
1. Oxaloacetate + Acetyl-CoA <=> Citrate. Citrate + CoA <=> Acetyl-CoA + H2O + Oxaloacetate (R00351, EC 2.3.3.1, 2.3.3.5). Catalysed by citrate synthase: gltA (QC631_017080); 2-methylcitrate synthase: prpC (QC631_008020).
2. Citrate <=> Isocitrate. Citrate <=> cis-Aconitate + H2O (R01325, EC 4.2.1.3). Catalysed by aconitate hydratase 2 / 2-methylisocitrate dehydratase: acnB (QC631_008040). Then: Isocitrate <=> cis-Aconitate + H2O (R01900, EC 4.2.1.3). Catalysed by aconitate hydratase 2 / 2-methylisocitrate dehydratase: acnB. Alternatively: Citrate <=> Isocitrate (R01324, EC 4.2.1.3). Catalysed by aconitate hydratase 2 / 2-methylisocitrate dehydratase: acnB.
3. Isocitrate => 2-Oxoglutarate. Reaction R01899 then R00268 or R00267 or R00709.

[Further reactions]
  Pyruvate => Oxaloacetate. ATP + Pyruvate + HCO3- <=> ADP + Orthophosphate + Oxaloacetate (R00344, EC 6.4.1.1). Catalysed by pyruvate carboxylase subunit B: oadA (QC631_025255).

[Modules complete in this genome]
  Citrate cycle, first carbon oxidation, oxaloacetate => 2-oxoglutarate (M00010)
  Citrate cycle, second carbon oxidation, 2-oxoglutarate => oxaloacetate (M00011)
  Gluconeogenesis, oxaloacetate => fructose-6P (M00003)
  Pyruvate oxidation, pyruvate => acetyl-CoA (M00307)
  Methylcitrate cycle (M00982)
